Organism: Neisseria brasiliensis. Proteins placed by automatic annotation (unreviewed entries).

Member: cytochrome-c oxidase (EC 7.1.1.9). Genes: ccoN (GJU80_07910, A0A7X2GYQ4)
  4 Fe(II)-[cytochrome c] + O2 + 8 H(+)(in) = 4 Fe(III)-[cytochrome c] + 2 H2O + 4 H(+)(out) [RHEA:11436]
Other members. Genes: ccoP (GJU80_07925, A0A7X2GYM5)

Pathway: oxidative phosphorylation (energy metabolism) in Neisseria brasiliensis.
